Gut microbiome atlas model msp_1401c: Glycerolipid metabolism
Organism: unclassified Olsenella (metagenomic species pangenome msp_1401c)
10 reactions.
The model file names no subsystems; reactions are grouped by the subsystem or pathway that their identifiers have in BiGG, VMH, KEGG or MetaCyc, so a group may be only a fragment of its pathway.

1. ATP:glycerone phosphotransferase (rxn00744), EC 2.7.1.29
   ATP + Glycerone -> ADP + Glycerone-phosphate  (cytosol)

2. Glycerol:NAD+ oxidoreductase (rxn00762), EC 1.1.1.6
   NADH + H+ + Glycerone -> NAD + Glycerol  (cytosol)

3. ATP:glycerol 3-phosphotransferase (rxn00615), EC 2.7.1.30
   ATP + Glycerol -> ADP + Glycerol-3-phosphate  (cytosol)

4. Glycerol:NAD+ oxidoreductase (rxn00763), EC 1.1.1.1, 1.1.1.2, 1.1.1.21, 1.1.1.72
   NADH + H+ + D-Glyceraldehyde -> NAD + Glycerol  (cytosol)

5. Glycerol:NADP+ oxidoreductase (rxn00765), EC 1.1.1.1, 1.1.1.2, 1.1.1.21, 1.1.1.72
   NADPH + H+ + D-Glyceraldehyde -> NADP + Glycerol  (cytosol)

6. Glycerol-ester acylhydrolase (rxn00983), EC 3.1.1.23, 3.1.1.79
   H2O + Glyceride -> Carboxylic acid + H+ + Glycerol  (cytosol)

7. Phosphatidylglycerol:membrane-derived-oligosaccharide-D-glucose (rxn06850), EC 2.7.8.20
   Phosphatidylglycerol + Diglucosyl-diacylglycerol <-> 1,2-Diacyl-sn-glycerol + Glycerophosphoglycoglycerolipid  (cytosol)

8. ATP:1,2-diacylglycerol 3-phosphotransferase (rxn06139), EC 2.7.1.107
   ATP + 1,2-Diacyl-sn-glycerol -> ADP + 1,2-diacyl-sn-glycerol 3-phosphate  (cytosol)

9. UDPglucose:1,2-diacylglycerol 3-D-glucosyltransferase (rxn06219), EC 2.4.1.157
   UDP-glucose + 1,2-Diacyl-sn-glycerol <-> UDP + Glcbeta1->3acyl2Gro  (cytosol)

10. Digalactosyl-diacylglycerol galactohydrolase (rxn11609), EC 3.2.1.22
   H2O + DGDG -> Galactose + MGDG  (cytosol)